MapMan bin: Protein modification > lipidation > glycophosphatidylinositol (GPI) anchor addition > GPI transamidase complex > component PIG-K
Species: Secale cereale
Database: MapMan bin assignment (PLAZA 5.0)
Identifier: 18.3.4.2.1
Parent bin: Protein modification > lipidation > glycophosphatidylinositol (GPI) anchor addition > GPI transamidase complex

Genes assigned to this bin (2):
- GWHGASIY000657
- GWHGASIY031790
